Pathway: Fructose and mannose metabolism - Flavobacterium ammoniigenes
KEGG pathway fan00051
Organism: Flavobacterium ammoniigenes (Prokaryotes > Bacteria > Bacteroidota > Flavobacterium)
Derived from the reference map by orthology, which does not show that the pathway is active here.
Class: Metabolism > Carbohydrate metabolism

GDP-Man biosynthesis, Fru-6P => GDP-Man (module M01000, complete in this genome)
1) D-Fructose 6-phosphate <=> D-Mannose 6-phosphate. D-Mannose 6-phosphate <=> D-Fructose 6-phosphate (R00772, EC 5.3.1.8). Catalysed by mannose-6-phosphate isomerase: GENT5_10310.
2) D-Mannose 6-phosphate <=> D-Mannose 1-phosphate (R01818, EC 5.4.2.8). Catalysed by phosphomannomutase: GENT5_17810.
3) D-Mannose 1-phosphate => GDP-mannose. GTP + D-Mannose 1-phosphate <=> Diphosphate + GDP-mannose (R00885, EC 2.7.7.13). Catalysed by mannose-1-phosphate guanylyltransferase: GENT5_10050.

GDP-L-Fuc biosynthesis, GDP-Man => GDP-L-Fuc (module M01016, complete in this genome)
1) GDP-mannose => GDP-4-dehydro-6-deoxy-D-mannose. GDP-mannose <=> GDP-4-dehydro-6-deoxy-D-mannose + H2O (R00888, EC 4.2.1.47). Catalysed by GDPmannose 4,6-dehydratase: gmd (GENT5_10290).
2) GDP-4-dehydro-6-deoxy-D-mannose => GDP-L-fucose. GDP-L-fucose + NADP+ <=> GDP-4-dehydro-6-deoxy-D-mannose + NADPH + H+ (R05692, EC 1.1.1.271). Catalysed by GDP-L-fucose synthase: fcl (GENT5_10300).

Further reactions
D-Fructose => D-Fructose 6-phosphate. ATP + D-Fructose <=> ADP + D-Fructose 6-phosphate (R00760, EC 2.7.1.4). Catalysed by fructokinase: GENT5_02530.
D-Fructose 6-phosphate => D-Fructose 1,6-bisphosphate. ATP + D-Fructose 6-phosphate <=> ADP + D-Fructose 1,6-bisphosphate (R00756, EC 2.7.1.11). Catalysed by 6-phosphofructokinase 1: pfkA (GENT5_16900).
D-Fructose 1,6-bisphosphate <=> D-Glyceraldehyde 3-phosphate. D-Fructose 1,6-bisphosphate <=> Glycerone phosphate + D-Glyceraldehyde 3-phosphate (R01068, EC 4.1.2.13). Catalysed by fructose-bisphosphate aldolase, class II: fbaA (GENT5_08400).
D-Glyceraldehyde 3-phosphate <=> Glycerone phosphate (R01015, EC 5.3.1.1). Catalysed by triosephosphate isomerase (TIM): tpiA (GENT5_14730).
D-Fructose 1-phosphate <=> Glycerone phosphate + D-Glyceraldehyde (R02568, EC 4.1.2.13). Catalysed by fructose-bisphosphate aldolase, class II: fbaA.
Fructan => D-Fructose. Fructan(n+1) + H2O <=> D-Fructose + Fructan(n) (R00879, EC 3.2.1.80). Catalysed by fructan beta-fructosidase: GENT5_02510.
D-Allose 6-phosphate <=> D-Allulose 6-phosphate (R09030, EC 5.3.1.6). Catalysed by ribose 5-phosphate isomerase B: rpiB (GENT5_05600).

Modules complete in this genome
GDP-L-Fuc biosynthesis, GDP-Man => GDP-L-Fuc (M01016)
GDP-Man biosynthesis, Fru-6P => GDP-Man (M01000)
